(R)-mevalonate degradation in Flavobacterium araucananum

Class: Metabolic intermediate metabolism. Proteins placed by automatic annotation (unreviewed entries).

Sub-pathway: (S)-3-hydroxy-3-methylglutaryl-CoA from (R)-mevalonate
Step 1 of 1: hydroxymethylglutaryl-CoA reductase (EC 1.1.1.88). Genes: B0A64_01635 (A0A227PJB1)
  (R)-mevalonate + 2 NAD(+) + CoA = (3S)-3-hydroxy-3-methylglutaryl-CoA + 2 NADH + 2 H(+) [RHEA:14833]
